1-deoxy-D-xylulose 5-phosphate biosynthesis in Pseudovibrio denitrificans

Class: Metabolic intermediate biosynthesis. Proteins placed by automatic annotation (unreviewed entries).

Sub-pathway: 1-deoxy-D-xylulose 5-phosphate from D-glyceraldehyde 3-phosphate and pyruvate
Step 1 of 1: 1-deoxy-D-xylulose-5-phosphate synthase (EC 2.2.1.7). Genes: dxs (SAMN05444141_105299, A0A1I7C838)
  D-glyceraldehyde 3-phosphate + pyruvate + H(+) = 1-deoxy-D-xylulose 5-phosphate + CO2 [RHEA:12605]
